(R)-pantothenate biosynthesis in Lentilactobacillus parabuchneri

Class: Cofactor biosynthesis. Proteins placed by automatic annotation (unreviewed entries).

Sub-pathway: (R)-pantoate from 3-methyl-2-oxobutanoate
Step 2 of 2: 2-dehydropantoate 2-reductase (EC 1.1.1.169). Genes: FAM23169_01293 (A0A1X1FEK3), FAM23169_01054 (A0A1X1FF84), FAM23169_00747 (A0A1X1FG82)
  (R)-pantoate + NADP(+) = 2-dehydropantoate + NADPH + H(+) [RHEA:16233]
